Folate biosynthesis - Burkholderia mallei NCTC 10247
KEGG pathway bmn00790
Organism: Burkholderia mallei NCTC 10247 (Prokaryotes > Bacteria > Betaproteobacteria > Burkholderia)
The steps and any description are KEGG's general ones. This genome's genes are matched to them by orthology.
Class: Metabolism > Metabolism of cofactors and vitamins

Tetrahydrofolate biosynthesis, GTP => THF (module M00126, complete in this genome)
1) GTP => Formamidopyrimidine nucleoside triphosphate. GTP + H2O <=> Formamidopyrimidine nucleoside triphosphate (R00428, EC 3.5.4.16). Catalysed by GTP cyclohydrolase IA: folE (BMA10247_A0053), BMA10247_A1258, BMA10247_A1698; GTP cyclohydrolase IB: BMA10247_A0366.
2) Formamidopyrimidine nucleoside triphosphate => 2,5-Diaminopyrimidine nucleoside triphosphate. Formamidopyrimidine nucleoside triphosphate + H2O <=> 2,5-Diaminopyrimidine nucleoside triphosphate + Formate (R05046, EC 3.5.4.16). Catalysed by GTP cyclohydrolase IA: folE, BMA10247_A1258, BMA10247_A1698; GTP cyclohydrolase IB: BMA10247_A0366.
3) 2,5-Diaminopyrimidine nucleoside triphosphate <=> 2,5-Diamino-6-(5'-triphosphoryl-3',4'-trihydroxy-2'-oxopentyl)-amino-4-oxopyrimidine (R05048, EC 3.5.4.16). Catalysed by GTP cyclohydrolase IA: folE, BMA10247_A1258, BMA10247_A1698; GTP cyclohydrolase IB: BMA10247_A0366.
4) 2,5-Diamino-6-(5'-triphosphoryl-3',4'-trihydroxy-2'-oxopentyl)-amino-4-oxopyrimidine => 7,8-Dihydroneopterin 3'-triphosphate. 7,8-Dihydroneopterin 3'-triphosphate + H2O <=> 2,5-Diamino-6-(5'-triphosphoryl-3',4'-trihydroxy-2'-oxopentyl)-amino-4-oxopyrimidine (R04639, EC 3.5.4.16). Catalysed by GTP cyclohydrolase IA: folE, BMA10247_A1258, BMA10247_A1698; GTP cyclohydrolase IB: BMA10247_A0366.
5) 7,8-Dihydroneopterin 3'-triphosphate => Dihydroneopterin phosphate. 7,8-Dihydroneopterin 3'-triphosphate + H2O <=> Dihydroneopterin phosphate + Diphosphate (R04638, EC 3.6.1.67). Catalysed by dihydroneopterin triphosphate diphosphatase: ntpA (BMA10247_2407).
6) Dihydroneopterin phosphate => 7,8-Dihydroneopterin. Reaction R04621. No gene is listed for this step.
Alternative to steps 5-6: 7,8-Dihydroneopterin 3'-triphosphate => 7,8-Dihydroneopterin. 7,8-Dihydroneopterin 3'-triphosphate + 3 H2O <=> 7,8-Dihydroneopterin + 3 Orthophosphate (R04620, EC 3.1.3.1). Catalysed by alkaline phosphatase: BMA10247_2265, BMA10247_2266.
7) 7,8-Dihydroneopterin => 6-(Hydroxymethyl)-7,8-dihydropterin. 7,8-Dihydroneopterin <=> Glycolaldehyde + 6-(Hydroxymethyl)-7,8-dihydropterin (R03504, EC 4.1.2.25). Catalysed by 7,8-dihydroneopterin aldolase/epimerase/oxygenase: folB (BMA10247_2246), BMA10247_A1447.
8) 6-(Hydroxymethyl)-7,8-dihydropterin => 6-Hydroxymethyl-7,8-dihydropterin diphosphate. ATP + 6-(Hydroxymethyl)-7,8-dihydropterin <=> AMP + 6-Hydroxymethyl-7,8-dihydropterin diphosphate (R03503, EC 2.7.6.3). Catalysed by 2-amino-4-hydroxy-6-hydroxymethyldihydropteridine diphosphokinase: folK (BMA10247_2200).
9) From the product of step 7: 6-(Hydroxymethyl)-7,8-dihydropterin => Dihydropteroate. 6-(Hydroxymethyl)-7,8-dihydropterin + 4-Aminobenzoate <=> Dihydropteroate + H2O (R03066, EC 2.5.1.15). Catalysed by dihydropteroate synthase: folP (BMA10247_0572).
10) From the product of step 8: 6-Hydroxymethyl-7,8-dihydropterin diphosphate => Dihydropteroate. 6-Hydroxymethyl-7,8-dihydropterin diphosphate + 4-Aminobenzoate <=> Diphosphate + Dihydropteroate (R03067, EC 2.5.1.15). Catalysed by dihydropteroate synthase: folP.
11) Dihydropteroate => Dihydrofolate. ATP + Dihydropteroate + L-Glutamate <=> ADP + Orthophosphate + Dihydrofolate (R02237, EC 6.3.2.12, 6.3.2.17). Catalysed by dihydrofolate synthase / folylpolyglutamate synthase: folC (BMA10247_A0533).
12) Dihydrofolate <=> Tetrahydrofolate. Tetrahydrofolate + NAD+ <=> Dihydrofolate + NADH + H+ (R00936, EC 1.5.1.3). Catalysed by dihydrofolate reductase: folA (BMA10247_0244). Alternatively: Tetrahydrofolate + NADP+ <=> Dihydrofolate + NADPH + H+ (R00939, EC 1.5.1.3). Catalysed by dihydrofolate reductase: folA.

PreQ1 biosynthesis, GTP => 7-Aminomethyl-7-deazaguanine (module M00988, complete in this genome)
1) GTP => Formamidopyrimidine nucleoside triphosphate. Reaction R00428 (folE, BMA10247_A1258, BMA10247_A1698, BMA10247_A0366), as in step 1 of module M00126.
2) Formamidopyrimidine nucleoside triphosphate => 2,5-Diaminopyrimidine nucleoside triphosphate. Reaction R05046 (folE, BMA10247_A1258, BMA10247_A1698, BMA10247_A0366), as in step 2 of module M00126.
3) 2,5-Diaminopyrimidine nucleoside triphosphate => 2,5-Diamino-6-(5'-triphosphoryl-3',4'-trihydroxy-2'-oxopentyl)-amino-4-oxopyrimidine. Reaction R05048 (folE, BMA10247_A1258, BMA10247_A1698, BMA10247_A0366), as in step 3 of module M00126.
4) 2,5-Diamino-6-(5'-triphosphoryl-3',4'-trihydroxy-2'-oxopentyl)-amino-4-oxopyrimidine => 7,8-Dihydroneopterin 3'-triphosphate. Reaction R04639 (folE, BMA10247_A1258, BMA10247_A1698, BMA10247_A0366), as in step 4 of module M00126.
5) 7,8-Dihydroneopterin 3'-triphosphate => 6-Carboxy-5,6,7,8-tetrahydropterin. 7,8-Dihydroneopterin 3'-triphosphate + H2O <=> 6-Carboxy-5,6,7,8-tetrahydropterin + Acetaldehyde + Triphosphate (R09959, EC 4.1.2.50). Catalysed by 6-pyruvoyltetrahydropterin/6-carboxytetrahydropterin synthase: BMA10247_2365.
6) 6-Carboxy-5,6,7,8-tetrahydropterin => 7-Carboxy-7-carbaguanine. 6-Carboxy-5,6,7,8-tetrahydropterin <=> 7-Carboxy-7-carbaguanine + Ammonia (R10002, EC 4.3.99.3). Catalysed by 7-carboxy-7-deazaguanine synthase: BMA10247_2364.
7) 7-Carboxy-7-carbaguanine => 7-Cyano-7-carbaguanine. 2 ATP + Ammonia + 7-Carboxy-7-carbaguanine <=> 2 AMP + 2 Diphosphate + 7-Cyano-7-carbaguanine (R09978, EC 6.3.4.20). Catalysed by 7-cyano-7-deazaguanine synthase: BMA10247_2363.
8) 7-Cyano-7-carbaguanine => 7-Aminomethyl-7-carbaguanine. 7-Aminomethyl-7-carbaguanine + 2 NADP+ <=> 7-Cyano-7-carbaguanine + 2 NADPH + 2 H+ (R07605, EC 1.7.1.13). Catalysed by 7-cyano-7-deazaguanine reductase: queF (BMA10247_2391).

Molybdenum cofactor biosynthesis, GTP => molybdenum cofactor (module M00880, complete in this genome)
1) GTP => (8S)-3',8-Cyclo-7,8-dihydroguanosine 5'-triphosphate. GTP + S-Adenosyl-L-methionine + Reduced acceptor <=> (8S)-3',8-Cyclo-7,8-dihydroguanosine 5'-triphosphate + 5'-Deoxyadenosine + L-Methionine + Acceptor (R09394, EC 4.1.99.22). Catalysed by GTP 3',8-cyclase: moaA (BMA10247_1815).
2) (8S)-3',8-Cyclo-7,8-dihydroguanosine 5'-triphosphate => Precursor Z. (8S)-3',8-Cyclo-7,8-dihydroguanosine 5'-triphosphate + H2O <=> Precursor Z + Diphosphate (R11372, EC 4.6.1.17). Catalysed by cyclic pyranopterin monophosphate synthase: moaC (BMA10247_0026).
3) Precursor Z => Molybdopterin. Precursor Z + 2 Thiocarboxy-[sulfur-carrier protein] <=> Molybdopterin + 2 Sulfur-carrier protein (R09395, EC 2.8.1.12). Catalysed by molybdopterin synthase catalytic subunit: moaE (BMA10247_1142).
4) Molybdopterin => Adenylated molybdopterin. ATP + Molybdopterin <=> Diphosphate + Adenylated molybdopterin (R09726, EC 2.7.7.75). Catalysed by molybdopterin adenylyltransferase: mog (BMA10247_0240).
5) Adenylated molybdopterin => Molybdoenzyme molybdenum cofactor. Adenylated molybdopterin + Molybdate <=> Molybdoenzyme molybdenum cofactor + AMP + H2O (R09735, EC 2.10.1.1). Catalysed by molybdopterin molybdotransferase: moeA-2 (BMA10247_1144), moeA-1 (BMA10247_1817).

Further reactions
GTP => 2,5-Diamino-6-(5-phospho-D-ribosylamino)pyrimidin-4(3H)-one. GTP + 4 H2O <=> Formate + 2,5-Diamino-6-(5-phospho-D-ribosylamino)pyrimidin-4(3H)-one + 2 Orthophosphate (R00425, EC 3.5.4.25). Catalysed by GTP cyclohydrolase II: ribA (BMA10247_A0959), toxB (BMA10247_A1205); 3,4-dihydroxy 2-butanone 4-phosphate synthase / GTP cyclohydrolase II: ribBA (BMA10247_2016).
7,8-Dihydroneopterin 3'-triphosphate => 6-Pyruvoyltetrahydropterin. 7,8-Dihydroneopterin 3'-triphosphate <=> 6-Pyruvoyltetrahydropterin + Triphosphate (R04286, EC 4.2.3.12). Catalysed by 6-pyruvoyltetrahydropterin/6-carboxytetrahydropterin synthase: BMA10247_2365.
7,8-Dihydroneopterin => 7,8-Dihydroxanthopterin. 7,8-Dihydroneopterin + Oxygen <=> 7,8-Dihydroxanthopterin + Formate + Glycolaldehyde (R11037, EC 1.13.11.81). Catalysed by 7,8-dihydroneopterin aldolase/epimerase/oxygenase: folB, BMA10247_A1447.
7,8-Dihydroneopterin <=> 7,8-Dihydromonapterin (R11073, EC 5.1.99.8). Catalysed by 7,8-dihydroneopterin aldolase/epimerase/oxygenase: folB, BMA10247_A1447.
Dihydrofolate <=> Folate. Dihydrofolate + NAD+ <=> Folate + NADH + H+ (R02235, EC 1.5.1.3). Catalysed by dihydrofolate reductase: folA.
Folate => Tetrahydrofolate. Tetrahydrofolate + 2 NAD+ <=> Folate + 2 NADH + 2 H+ (R00937, EC 1.5.1.3). Catalysed by dihydrofolate reductase: folA.
Tetrahydrofolate <=> THF-L-glutamate. ATP + Tetrahydrofolate + L-Glutamate <=> ADP + Orthophosphate + THF-L-glutamate (R00942, EC 6.3.2.17). Catalysed by dihydrofolate synthase / folylpolyglutamate synthase: folC.
Folate => Tetrahydrofolate. Tetrahydrofolate + 2 NADP+ <=> Folate + 2 NADPH + 2 H+ (R00940, EC 1.5.1.3). Catalysed by dihydrofolate reductase: folA.
Dihydrofolate <=> Folate. Dihydrofolate + NADP+ <=> Folate + NADPH + H+ (R02236, EC 1.5.1.3). Catalysed by dihydrofolate reductase: folA.
Tetrahydrobiopterin => 4a-Hydroxytetrahydrobiopterin. L-Phenylalanine + Tetrahydrobiopterin + Oxygen <=> L-Tyrosine + 4a-Hydroxytetrahydrobiopterin (R07211, EC 1.14.16.1). Catalysed by phenylalanine-4-hydroxylase: phhA (BMA10247_2986).
4a-Hydroxytetrahydrobiopterin => Dihydrobiopterin. 4a-Hydroxytetrahydrobiopterin <=> Dihydrobiopterin + H2O (R04734, EC 4.2.1.96). Catalysed by 4a-hydroxytetrahydrobiopterin dehydratase: BMA10247_2985.
7,8-Dihydrobiopterin => Tetrahydrobiopterin. Tetrahydrobiopterin + NADP+ <=> 7,8-Dihydrobiopterin + NADPH + H+ (R11765, EC 1.5.1.3). Catalysed by dihydrofolate reductase: folA.
Molybdoenzyme molybdenum cofactor => Guanylyl molybdenum cofactor. Molybdoenzyme molybdenum cofactor + GTP <=> Guanylyl molybdenum cofactor + Diphosphate (R11581, EC 2.7.7.77). Catalysed by molybdenum cofactor guanylyltransferase: mobA (BMA10247_1816).
Chorismate => 4-Amino-4-deoxychorismate. Chorismate + L-Glutamine <=> 4-Amino-4-deoxychorismate + L-Glutamate (R01716, EC 2.6.1.85). Catalysed by para-aminobenzoate synthetase / 4-amino-4-deoxychorismate lyase: pabB (BMA10247_2203).
4-Amino-4-deoxychorismate => 4-Aminobenzoate. 4-Amino-4-deoxychorismate <=> 4-Aminobenzoate + Pyruvate (R05553, EC 4.1.3.38). Catalysed by para-aminobenzoate synthetase / 4-amino-4-deoxychorismate lyase: pabB.
THF-polyglutamate <=> THF-polyglutamate. ATP + THF-polyglutamate(n) + L-Glutamate <=> ADP + Orthophosphate + THF-polyglutamate(n+1) (R04241, EC 6.3.2.17). Catalysed by dihydrofolate synthase / folylpolyglutamate synthase: folC.

Modules complete in this genome
Tetrahydrofolate biosynthesis, GTP => THF (M00126)
Molybdenum cofactor biosynthesis, GTP => molybdenum cofactor (M00880)
PreQ1 biosynthesis, GTP => 7-Aminomethyl-7-deazaguanine (M00988)
